L-isoleucine biosynthesis in Rhizobium giardinii

Class: Amino-acid biosynthesis. Proteins placed by automatic annotation (unreviewed entries).

Sub-pathway: 2-oxobutanoate from L-threonine
Step 1 of 1: threonine ammonia-lyase (EC 4.3.1.19). Genes: ilvA (GGD55_001267, A0A7W8U841)
  L-threonine = 2-oxobutanoate + NH4(+) [RHEA:22108]

Sub-pathway: 2-oxobutanoate from pyruvate
Step 1 of 3: (R)-citramalate synthase (EC 2.3.3.21). Genes: GGD55_004227 (A0A7W8UDS1)
  pyruvate + acetyl-CoA + H2O = (3R)-citramalate + CoA + H(+) [RHEA:19045]

Sub-pathway: L-isoleucine from 2-oxobutanoate
Step 1 of 4: acetolactate synthase (EC 2.2.1.6). Genes: GGD55_001776 (A0A7W8U9A0), GGD55_001775 (A0A7W8UAV3)
  2 pyruvate + H(+) = (2S)-2-acetolactate + CO2 [RHEA:25249]
Step 2 of 4: ketol-acid reductoisomerase (NADP(+)) (EC 1.1.1.86); ketol-acid reductoisomerase [NAD(P)(+)] (EC 1.1.1.383). Genes: ilvC (GGD55_001746, A0A7W8U981)
  (2R)-2,3-dihydroxy-3-methylbutanoate + NADP(+) = (2S)-2-acetolactate + NADPH + H(+) [RHEA:22068]
  (2R,3R)-2,3-dihydroxy-3-methylpentanoate + NADP(+) = (S)-2-ethyl-2-hydroxy-3-oxobutanoate + NADPH + H(+) [RHEA:13493]
Step 3 of 4: dihydroxy-acid dehydratase (EC 4.2.1.9). Genes: ilvD (GGD55_002069, A0A7W8U9L7)
  (2R,3R)-2,3-dihydroxy-3-methylpentanoate = (S)-3-methyl-2-oxopentanoate + H2O [RHEA:27694]
  (2R)-2,3-dihydroxy-3-methylbutanoate = 3-methyl-2-oxobutanoate + H2O [RHEA:24809]
Step 4 of 4: branched-chain-amino-acid transaminase (EC 2.6.1.42). Genes: ilvE (GGD55_000895, A0A7W8U7E2)
  L-isoleucine + 2-oxoglutarate = (S)-3-methyl-2-oxopentanoate + L-glutamate [RHEA:24801]
  L-valine + 2-oxoglutarate = 3-methyl-2-oxobutanoate + L-glutamate [RHEA:24813]
  L-leucine + 2-oxoglutarate = 4-methyl-2-oxopentanoate + L-glutamate [RHEA:18321]
